Target: Pef1
Organism: Mus musculus (translated from human by orthology)
Identifier: Q8BFY6
Protein name: Peflin

Regulation collected from pathway and interaction resources:
1. Ar (Androgen receptor) regulates transcription of Pef1 [HTRIdb; PMID 20610535]
2. Transcription factors without a cited paper, each regulates transcription of Pef1: E2f2 [HOCOMOCO, RegNetwork, TRED, DoRothEA confidence C]
3. Binding partners, no direction known: Alg2 [HINT, HPRD; PMID 12445460, 12804766]; Cep55 [HuRI, IntAct; PMID 25416956, 32296183]; Dazap2 [HuRI, IntAct, SPIKE; PMID 16189514, 19060904, 32296183, 17145710]; Foxr2 [HuRI, IntAct; PMID 25416956, 31515488, 32296183]; Klhl12 [ELM, HINT, HuRI, InnateDB, IntAct; PMID 27716508, 32574548, 30190310, 16189514, 25416956, 32296183]; Pdcd6 [HINT, HPRD, HuRI, IntAct, Lit-BM-17, SPIKE; PMID 27716508, 33961781, 35120648, 35271311, 11278427, 16189514, 21988832, 25416956, 32296183, 17145710]; Tfg [HuRI, IntAct; PMID 25416956, 32296183]